L-lysine biosynthesis via DAP pathway in Paraburkholderia acidisoli

Class: Amino-acid biosynthesis. Proteins placed by automatic annotation (unreviewed entries).

Sub-pathway: (S)-tetrahydrodipicolinate from L-aspartate
Step 1 of 4: aspartate kinase (EC 2.7.2.4). Genes: FAZ98_05905 (A0A7Z2GGD8)
  L-aspartate + ATP = 4-phospho-L-aspartate + ADP [RHEA:23776]
Step 2 of 4: aspartate-semialdehyde dehydrogenase (EC 1.2.1.11). Genes: asd (FAZ98_18070, A0A7Z2GLK7)
  L-aspartate 4-semialdehyde + phosphate + NADP(+) = 4-phospho-L-aspartate + NADPH + H(+) [RHEA:24284]
Step 3 of 4: 4-hydroxy-tetrahydrodipicolinate synthase (EC 4.3.3.7). Genes: dapA (FAZ98_20265, A0A7Z2GM66), dapA (FAZ98_24340, A0A7Z2GNA1), dapA (FAZ98_33850, A0A7Z2GS10), dapA (FAZ98_05695, A0A7Z2JE45)
  L-aspartate 4-semialdehyde + pyruvate = (2S,4S)-4-hydroxy-2,3,4,5-tetrahydrodipicolinate + H2O + H(+) [RHEA:34171]
Step 4 of 4: 4-hydroxy-tetrahydrodipicolinate reductase (EC 1.17.1.8). Genes: dapB (FAZ98_01830, A0A7Z2GEZ4)
  (S)-2,3,4,5-tetrahydrodipicolinate + NADP(+) + H2O = (2S,4S)-4-hydroxy-2,3,4,5-tetrahydrodipicolinate + NADPH + H(+) [RHEA:35331]
  (S)-2,3,4,5-tetrahydrodipicolinate + NAD(+) + H2O = (2S,4S)-4-hydroxy-2,3,4,5-tetrahydrodipicolinate + NADH + H(+) [RHEA:35323]

Sub-pathway: LL-2,6-diaminopimelate from (S)-tetrahydrodipicolinate (succinylase route)
Step 1 of 3: 2,3,4,5-tetrahydropyridine-2,6-dicarboxylate N-succinyltransferase (EC 2.3.1.117). Genes: dapD (FAZ98_06125, A0A7Z2GH58)
  (S)-2,3,4,5-tetrahydrodipicolinate + succinyl-CoA + H2O = (S)-2-succinylamino-6-oxoheptanedioate + CoA [RHEA:17325]
Step 3 of 3: succinyl-diaminopimelate desuccinylase (EC 3.5.1.18). Genes: dapE (FAZ98_06115, A0A7Z2GK12)
  N-succinyl-(2S,6S)-2,6-diaminopimelate + H2O = (2S,6S)-2,6-diaminopimelate + succinate [RHEA:22608]

Sub-pathway: DL-2,6-diaminopimelate from LL-2,6-diaminopimelate
Step 1 of 1: diaminopimelate epimerase (EC 5.1.1.7). Genes: dapF (FAZ98_00320, A0A7Z2GEE5)
  (2S,6S)-2,6-diaminopimelate = meso-2,6-diaminopimelate [RHEA:15393]

Sub-pathway: L-lysine from DL-2,6-diaminopimelate
Step 1 of 1: diaminopimelate decarboxylase (EC 4.1.1.20). Genes: lysA (FAZ98_12755, A0A7Z2JEQ3)
  meso-2,6-diaminopimelate + H(+) = L-lysine + CO2 [RHEA:15101]
